One subsystem of 16bestgem Nannochloropsis gaditana, a genome-scale metabolic model of Microchloropsis gaditana: 3 reactions and 4 genes.

reaction | equation | compartment | EC | gene rule | PMID
5'-deoxyadenosine nuclosidase | 5'-deoxyadenosine + H2O → 5-deoxy-D-ribose + adenine | cytosol | - | Naga_100003g166 | -
Methylthioribose kinase | ATP + 5-deoxy-D-ribose → ADP + 5-deoxy-α-D-ribose 1-phosphate + H+ | cytosol | - | (Naga_100310g4) or (Naga_102246g1) | -
RXN-21315 | 5-deoxy-α-D-ribose 1-phosphate ⇌ 5-deoxy-D-ribulose 1-phosphate | cytosol | - | (Naga_100002g50) or (Naga_100310g4) | -

Subsystem: 5'-deoxyadenosine degradation II